Pavir.7NG148900 targets (part 9 of 14)
Panicum virgatum, PlantRegMap

Genes with the motif in their promoter, continued:
Pavir.3KG250900, Pavir.2NG396300, Pavir.8NG222300, Pavir.5NG476900, Pavir.7NG071000, Pavir.2NG391800, Pavir.9NG695500, Pavir.1KG127800, Pavir.7NG149600, Pavir.5KG167300, Pavir.9KG035500, Pavir.3NG045500, Pavir.J644100, Pavir.1KG038700, Pavir.4NG042000, Pavir.1KG363900, Pavir.7NG047700, Pavir.5KG612500, Pavir.4KG202700, Pavir.5KG412800, Pavir.3NG324800, Pavir.7KG275400, Pavir.5KG620100, Pavir.9KG008300, Pavir.1KG142900,
Pavir.9KG484800, Pavir.8NG008800, Pavir.1KG287200, Pavir.3NG234500, Pavir.5NG206000, Pavir.9NG771000, Pavir.8KG130500, Pavir.5NG316400, Pavir.2KG500400, Pavir.6NG283200, Pavir.4NG221700, Pavir.9NG001700, Pavir.1NG314800, Pavir.3NG051700, Pavir.5KG139400, Pavir.5KG547600, Pavir.2KG500700, Pavir.1NG428400, Pavir.9NG669700, Pavir.6NG311500, Pavir.3KG396300, Pavir.7KG279700, Pavir.J408300, Pavir.5KG710500, Pavir.5KG634000,
Pavir.6KG366600, Pavir.1NG451100, Pavir.5NG457600, Pavir.7NG376600, Pavir.9NG680000, Pavir.2NG438400, Pavir.6KG148200, Pavir.9KG440100, Pavir.9NG712000, Pavir.3NG039300, Pavir.1NG123100, Pavir.7KG272300, Pavir.1NG124200, Pavir.9KG263800, Pavir.J224000, Pavir.9NG603000, Pavir.5KG673000, Pavir.8KG351300, Pavir.8NG103000, Pavir.9NG204500, Pavir.8KG332000, Pavir.5NG584400, Pavir.2KG337800, Pavir.7KG083000, Pavir.1NG280000,
Pavir.J434100, Pavir.4KG319300, Pavir.4NG057400, Pavir.5NG035800, Pavir.4NG249100, Pavir.9NG027700, Pavir.1KG249400, Pavir.6KG203800, Pavir.1NG113300, Pavir.1KG308800, Pavir.2NG584800, Pavir.4NG282000, Pavir.4NG075500, Pavir.J452200, Pavir.8KG319400, Pavir.J167100, Pavir.3KG246100, Pavir.7KG281700, Pavir.1NG057100, Pavir.2NG486000, Pavir.5KG299800, Pavir.5KG033200, Pavir.9NG828800, Pavir.8KG092800, Pavir.J764200,
Pavir.1NG220800, Pavir.4NG046900, Pavir.3NG312400, Pavir.J699100, Pavir.4NG083300, Pavir.2KG408300, Pavir.9NG218100, Pavir.6KG047700, Pavir.7NG299900, Pavir.J249700, Pavir.5NG266800, Pavir.5NG063800, Pavir.4KG305400, Pavir.5NG444200, Pavir.1NG118700, Pavir.7KG145200, Pavir.9KG205700, Pavir.3NG160700, Pavir.4KG017100, Pavir.6KG136500, Pavir.8NG279300, Pavir.7NG024200, Pavir.3KG477100, Pavir.4KG245000, Pavir.9NG139000,
Pavir.9NG212900, Pavir.3KG274100, Pavir.2NG284000, Pavir.3KG357400, Pavir.7KG303600, Pavir.9NG169100, Pavir.6KG211500, Pavir.5NG100300, Pavir.5KG669500, Pavir.1KG218900, Pavir.4NG132700, Pavir.6KG033500, Pavir.6NG277200, Pavir.7NG375600, Pavir.5KG305300, Pavir.4KG338200, Pavir.6KG374000, Pavir.J371000, Pavir.J403000, Pavir.5KG391600, Pavir.9NG642300, Pavir.3KG560600, Pavir.1KG240100, Pavir.2KG293600, Pavir.5NG516300,
Pavir.7KG280600, Pavir.9NG119100, Pavir.4NG031600, Pavir.7NG213800, Pavir.6NG198800, Pavir.6NG365500, Pavir.6KG254700, Pavir.2NG349800, Pavir.6KG058300, Pavir.2NG493200, Pavir.6KG408500, Pavir.8KG087000, Pavir.2NG499000, Pavir.1KG245300, Pavir.2NG302200, Pavir.5KG343100, Pavir.9NG832800, Pavir.3KG412400, Pavir.6KG287600, Pavir.2NG294700, Pavir.1NG346800, Pavir.5KG768100, Pavir.2KG085800, Pavir.9KG514600, Pavir.1KG299100,
Pavir.3NG217100, Pavir.5KG040000, Pavir.4KG411800, Pavir.9NG020900, Pavir.7KG098200, Pavir.4KG027800, Pavir.1KG119800, Pavir.4KG289600, Pavir.9KG557500, Pavir.9KG456500, Pavir.3KG247600, Pavir.8KG081000, Pavir.5NG182800, Pavir.6NG026400, Pavir.7NG404600, Pavir.9NG408300, Pavir.7NG165800, Pavir.5KG562200, Pavir.5NG316300, Pavir.7NG008300, Pavir.4KG218300, Pavir.6KG109100, Pavir.2KG501000, Pavir.6KG136200, Pavir.1NG413900,
Pavir.1KG072000, Pavir.9NG545700, Pavir.2NG319100, Pavir.4KG080100, Pavir.4NG073200, Pavir.5KG186000, Pavir.1KG402900, Pavir.1NG140600, Pavir.8KG032900, Pavir.5KG276600, Pavir.9KG197200, Pavir.7NG292000, Pavir.J234100, Pavir.7KG306200, Pavir.4NG054800, Pavir.3KG559700, Pavir.6KG013600, Pavir.J317100, Pavir.7NG121300, Pavir.4NG059100, Pavir.8KG311500, Pavir.2NG336900, Pavir.2NG002200, Pavir.9NG573900, Pavir.5KG607300,
Pavir.9NG283500, Pavir.9KG507100, Pavir.4KG257900, Pavir.8NG243800, Pavir.J353100, Pavir.9KG379700, Pavir.9NG132200, Pavir.2NG395800, Pavir.1KG114700, Pavir.5KG614900, Pavir.5NG359700, Pavir.5KG017400, Pavir.J346500, Pavir.9KG076100, Pavir.1NG516000, Pavir.9NG410600, Pavir.6NG158700, Pavir.2NG549300, Pavir.5NG616800, Pavir.1KG314500, Pavir.5KG565600, Pavir.5NG414200, Pavir.5KG206400, Pavir.9NG179800, Pavir.5KG135400,
Pavir.5NG309700, Pavir.9KG601900, Pavir.2KG380700, Pavir.4KG232800, Pavir.5NG579900, Pavir.2KG489100, Pavir.2KG085900, Pavir.J638600, Pavir.3KG276400, Pavir.2KG043800, Pavir.3KG119600, Pavir.8NG315400, Pavir.J694300, Pavir.7KG007300, Pavir.8NG083700, Pavir.3KG497100, Pavir.9KG634600, Pavir.5KG086600, Pavir.4KG273300, Pavir.1NG057600, Pavir.J764500, Pavir.6KG153600, Pavir.2NG231700, Pavir.2NG226000, Pavir.1NG289600,
Pavir.4NG130100, Pavir.2NG367300, Pavir.2NG345000, Pavir.4KG021700, Pavir.1NG559900, Pavir.5KG589100, Pavir.J325800, Pavir.7NG201400, Pavir.9KG632400, Pavir.5KG163200, Pavir.7KG070100, Pavir.J628500, Pavir.1KG029800, Pavir.3KG068900, Pavir.5KG365700, Pavir.9NG643600, Pavir.8NG067600, Pavir.5KG463400, Pavir.2NG366000, Pavir.4KG333300, Pavir.5KG177300, Pavir.5NG297700, Pavir.3KG555000, Pavir.8KG325800, Pavir.4NG078000,
Pavir.6KG034300, Pavir.8KG085200, Pavir.2NG477200, Pavir.J192400, Pavir.4KG136100, Pavir.1NG379200, Pavir.2NG496300, Pavir.2KG211900, Pavir.J591200, Pavir.5KG616200, Pavir.1NG512200, Pavir.7NG219100, Pavir.9KG006200, Pavir.6NG077400, Pavir.5NG458500, Pavir.6NG129600, Pavir.6NG108000, Pavir.8KG132000, Pavir.3KG284900, Pavir.3NG015300, Pavir.J389800, Pavir.4KG273400, Pavir.5NG533600, Pavir.J560600, Pavir.6KG248800,
Pavir.1KG429600, Pavir.5NG134700, Pavir.3KG035100, Pavir.3KG310800, Pavir.1NG100400, Pavir.9NG658200, Pavir.8NG108600, Pavir.J208400, Pavir.J492900, Pavir.4KG095900, Pavir.J280200, Pavir.9KG380500, Pavir.5NG527100, Pavir.2NG210400, Pavir.2KG061800, Pavir.1KG141000, Pavir.2NG571300, Pavir.9KG552800, Pavir.3KG103500, Pavir.5KG353800, Pavir.J743600, Pavir.5KG111700, Pavir.8NG270100, Pavir.9NG547000, Pavir.4KG366900,
Pavir.5KG670300, Pavir.2NG304000, Pavir.1NG187200, Pavir.5NG374600, Pavir.9KG019100, Pavir.1NG510700, Pavir.2NG431800, Pavir.1NG442600, Pavir.7KG208800, Pavir.9KG119200, Pavir.6KG066500, Pavir.9KG414900, Pavir.J373900, Pavir.9KG322400, Pavir.2NG567400, Pavir.2NG593800, Pavir.1NG179800, Pavir.6KG173700, Pavir.2KG055500, Pavir.6KG211100, Pavir.9KG184600, Pavir.5NG312300, Pavir.6NG035800, Pavir.2KG354200, Pavir.7KG232600,
Pavir.J017900, Pavir.9NG699800, Pavir.4NG111500, Pavir.4KG392100, Pavir.5KG763200, Pavir.9KG088700, Pavir.2KG401400, Pavir.8KG172500, Pavir.8KG009900, Pavir.2NG074000, Pavir.J402100, Pavir.9KG589000, Pavir.5KG649200, Pavir.5NG540600, Pavir.7NG405500, Pavir.1NG143300, Pavir.2KG138100, Pavir.8NG207300, Pavir.6KG352600, Pavir.1KG319600, Pavir.6NG027400, Pavir.2KG382600, Pavir.J574700, Pavir.5KG180100, Pavir.2KG060700,
Pavir.6KG130500, Pavir.4KG094700, Pavir.5KG662100, Pavir.9KG578600, Pavir.8NG346600, Pavir.1KG469400, Pavir.4NG146700, Pavir.2NG172200, Pavir.2NG535700, Pavir.8NG137200, Pavir.1NG181400, Pavir.5KG145000, Pavir.6KG405800, Pavir.9NG305900, Pavir.7NG189100, Pavir.7NG209400, Pavir.J380800, Pavir.3KG493700, Pavir.5KG083600, Pavir.5KG581600, Pavir.3NG111400, Pavir.2KG037200, Pavir.1KG360200, Pavir.8KG006700, Pavir.5NG338000,
Pavir.6KG228900, Pavir.6NG274700, Pavir.9NG068500, Pavir.4KG051300, Pavir.6NG116300, Pavir.J255600, Pavir.J122800, Pavir.4KG305000, Pavir.5KG227500, Pavir.5KG289500, Pavir.1NG473900, Pavir.1NG037400, Pavir.5NG503000, Pavir.9KG263600, Pavir.2KG363600, Pavir.5KG038800, Pavir.3NG217500, Pavir.4NG076100, Pavir.2NG372400, Pavir.7NG362900, Pavir.9NG642700, Pavir.1KG029000, Pavir.8NG201100, Pavir.3NG021100, Pavir.9NG276700,
Pavir.3KG135300, Pavir.J106600, Pavir.2KG264600, Pavir.2NG065600, Pavir.1KG519500, Pavir.2NG327300, Pavir.4KG245100, Pavir.4KG409800, Pavir.5KG421600, Pavir.6NG300300, Pavir.4NG109400, Pavir.7KG129600, Pavir.9KG209900, Pavir.5KG671200, Pavir.4NG206900, Pavir.2KG071800, Pavir.2NG126000, Pavir.5KG389400, Pavir.9NG631800, Pavir.1KG333800, Pavir.4NG041200, Pavir.4NG023000, Pavir.6NG066600, Pavir.9NG251300, Pavir.8KG312700,
Pavir.6KG322200, Pavir.2KG469100, Pavir.9NG681600, Pavir.2NG275600, Pavir.4KG187200, Pavir.4NG186600, Pavir.J629600, Pavir.J140400, Pavir.J742900, Pavir.1NG323900, Pavir.5NG397300, Pavir.9NG553800, Pavir.2KG003600, Pavir.8NG317600, Pavir.5NG019200, Pavir.4NG330700, Pavir.2NG081100, Pavir.9NG616500, Pavir.5NG450800, Pavir.9NG709600, Pavir.1KG087400, Pavir.J562800, Pavir.3KG114200, Pavir.2KG423500, Pavir.2NG277500,
Pavir.6NG084600, Pavir.9NG031000, Pavir.5NG540300, Pavir.7NG404500, Pavir.2NG318400, Pavir.9KG499100, Pavir.9KG355500, Pavir.5NG368400, Pavir.7NG251600, Pavir.7KG219800, Pavir.1KG466400, Pavir.5NG098800, Pavir.3KG074200, Pavir.7KG222700, Pavir.5KG429000, Pavir.4KG017400, Pavir.9KG612600, Pavir.2NG630700, Pavir.2KG115000, Pavir.3KG526400, Pavir.6KG403400, Pavir.2NG407200, Pavir.3NG130700, Pavir.6KG409500, Pavir.2NG324100,
Pavir.1NG081000, Pavir.6KG263400, Pavir.5KG550100, Pavir.1NG348900, Pavir.2NG448900, Pavir.8KG341200, Pavir.7NG148800, Pavir.5KG048400, Pavir.4KG251800, Pavir.8KG215400, Pavir.2NG499300, Pavir.5NG110500, Pavir.2KG464400, Pavir.2KG084000, Pavir.1NG408300, Pavir.3KG370600, Pavir.2KG528900, Pavir.1KG056500, Pavir.8NG132900, Pavir.2NG624900, Pavir.9NG786700, Pavir.J755800, Pavir.1KG131700, Pavir.J474900, Pavir.1KG483200,
Pavir.6NG108300, Pavir.6NG013800, Pavir.6NG046800, Pavir.J772000, Pavir.J062000, Pavir.8KG094600, Pavir.4NG163400, Pavir.6KG142200, Pavir.J250500, Pavir.3NG278900, Pavir.2KG212400, Pavir.9NG204400, Pavir.J162200, Pavir.5KG718200, Pavir.4KG057300, Pavir.2KG426200, Pavir.9NG117100, Pavir.9NG587100, Pavir.2NG379400, Pavir.2NG046100, Pavir.J278300, Pavir.5KG114900, Pavir.9KG081400, Pavir.4NG215400, Pavir.3NG278300,
Pavir.4KG298200, Pavir.5KG338100, Pavir.3KG029900, Pavir.5KG562300, Pavir.J527700, Pavir.3KG327500, Pavir.3KG448700, Pavir.3KG208500, Pavir.5NG161700, Pavir.9KG547300, Pavir.3KG544600, Pavir.7NG047100, Pavir.5KG518000, Pavir.2KG199600, Pavir.2KG575500, Pavir.1NG516800, Pavir.J283900, Pavir.8KG060100, Pavir.9NG199600, Pavir.4KG374300, Pavir.1NG489900, Pavir.6KG084800, Pavir.5KG202000, Pavir.3NG079200, Pavir.9NG013800,
Pavir.1KG107300, Pavir.7NG348400, Pavir.4KG404700, Pavir.9NG379900, Pavir.7KG061300, Pavir.9NG003200, Pavir.4NG250200, Pavir.8NG207700, Pavir.9KG273700, Pavir.1KG181400, Pavir.9KG535400, Pavir.2NG453400, Pavir.4KG113600, Pavir.J584600, Pavir.5NG150300, Pavir.6NG334400, Pavir.J381200, Pavir.1KG557500, Pavir.5KG626600, Pavir.5KG632500, Pavir.5NG458100, Pavir.7NG199300, Pavir.7KG223600, Pavir.2KG335200, Pavir.6KG101800,
Pavir.7KG281900, Pavir.J385600, Pavir.9KG210000, Pavir.2NG292100, Pavir.8KG058900, Pavir.2KG325700, Pavir.7KG077400, Pavir.1NG426400, Pavir.1KG037800, Pavir.3KG296700, Pavir.5KG343200, Pavir.9NG316800, Pavir.1NG365100, Pavir.6NG365300, Pavir.5KG092900, Pavir.3KG166300, Pavir.J424700, Pavir.2KG552200, Pavir.9KG416700, Pavir.9KG601600, Pavir.6NG251900, Pavir.2NG363600, Pavir.7NG084100, Pavir.5NG436700, Pavir.9NG422600,
Pavir.2KG072400, Pavir.3KG347900, Pavir.4NG187900, Pavir.7NG192700, Pavir.5KG479300, Pavir.2KG303000, Pavir.7KG373100, Pavir.7KG069100, Pavir.5NG126900, Pavir.7NG395700, Pavir.1KG044400, Pavir.7KG163400, Pavir.9NG510000, Pavir.3KG451700, Pavir.9KG508000, Pavir.7NG038700, Pavir.7NG008100, Pavir.7NG374200, Pavir.9KG173400, Pavir.7NG294600, Pavir.4NG218300, Pavir.9NG767600, Pavir.9NG539400, Pavir.1NG292600, Pavir.1KG091700,
Pavir.4NG153800, Pavir.J522900, Pavir.7NG299100, Pavir.9KG177300, Pavir.5NG571200, Pavir.1NG078400, Pavir.2NG562400, Pavir.2NG036700, Pavir.7NG139800, Pavir.2NG376900, Pavir.9NG267300, Pavir.2NG431900, Pavir.7NG062900, Pavir.9KG095100, Pavir.9NG140800, Pavir.3KG458600, Pavir.8NG240200, Pavir.2NG088500, Pavir.J287000, Pavir.5NG362400, Pavir.9NG476700, Pavir.5KG514100, Pavir.9KG171300, Pavir.6NG362900, Pavir.4KG057000,
Pavir.6NG280100, Pavir.3KG084800, Pavir.6NG302000, Pavir.4KG017600, Pavir.2NG191600, Pavir.2NG583800, Pavir.5NG162500, Pavir.2KG444100, Pavir.6KG213700, Pavir.1KG319800, Pavir.1NG463600, Pavir.J154600, Pavir.5KG428500, Pavir.5KG426100, Pavir.9NG491800, Pavir.5KG166600, Pavir.9NG681000, Pavir.7KG395200, Pavir.8NG264100, Pavir.1NG198400, Pavir.4NG108800, Pavir.1KG402200, Pavir.J198500, Pavir.1NG551000, Pavir.6KG199300,
Pavir.5KG080800, Pavir.9NG528200, Pavir.2NG172000, Pavir.9KG580100, Pavir.5KG058700, Pavir.2NG163400, Pavir.6KG057600, Pavir.5KG735300, Pavir.6KG094000, Pavir.5KG154900, Pavir.2KG356400, Pavir.6KG392300, Pavir.4KG094900, Pavir.J244500, Pavir.7KG220900, Pavir.4KG092700, Pavir.7NG193100, Pavir.2NG220500, Pavir.8NG009600, Pavir.3KG437400, Pavir.8KG032300, Pavir.2NG582600, Pavir.4KG031200, Pavir.5NG000500, Pavir.7NG146500,
Pavir.5KG154600, Pavir.5KG336800, Pavir.7NG055300, Pavir.3NG124000, Pavir.5NG460900, Pavir.2NG069900, Pavir.5NG394500, Pavir.4KG407700, Pavir.J587600, Pavir.3KG130400, Pavir.2NG455800, Pavir.2NG483200, Pavir.3NG222800, Pavir.6NG061700, Pavir.5NG645400, Pavir.7NG107100, Pavir.2NG355900, Pavir.5NG541000, Pavir.9KG383000, Pavir.5KG583600, Pavir.6KG413000, Pavir.9KG239500, Pavir.5NG305400, Pavir.1NG144800, Pavir.7KG204400,
Pavir.2NG440600, Pavir.4NG339500, Pavir.3NG044300, Pavir.3KG495400, Pavir.9KG566500, Pavir.5KG082300, Pavir.5NG583300, Pavir.9NG607200, Pavir.5NG379800, Pavir.5NG405100, Pavir.3KG573300, Pavir.9KG367100, Pavir.3KG281200, Pavir.1KG329300, Pavir.3KG445600, Pavir.5NG597900, Pavir.9KG436600, Pavir.1KG318200, Pavir.8KG031400, Pavir.1NG557800, Pavir.9KG410600, Pavir.5KG534700, Pavir.4KG362500, Pavir.8NG222600, Pavir.8KG032700,
Pavir.4NG018800, Pavir.9KG511800, Pavir.J077600, Pavir.6KG373300, Pavir.1KG366900, Pavir.6NG309900, Pavir.1KG410700, Pavir.9NG332800, Pavir.9NG370200, Pavir.6KG140700, Pavir.8NG123400, Pavir.J559600, Pavir.9NG478600, Pavir.2KG429600, Pavir.2NG587100, Pavir.3NG263100, Pavir.1NG536500, Pavir.2NG200800, Pavir.9NG780700, Pavir.7NG125200, Pavir.2NG114400, Pavir.2NG285900, Pavir.9NG194300, Pavir.5NG061500, Pavir.4KG129700,
Pavir.6NG307100, Pavir.J627100, Pavir.5KG461300, Pavir.7KG274400, Pavir.6NG345400, Pavir.2NG289200, Pavir.1NG011700, Pavir.3KG559400, Pavir.8KG373500, Pavir.5NG172400, Pavir.7NG063600, Pavir.1NG161900, Pavir.2NG469500, Pavir.8KG135500, Pavir.9NG788400, Pavir.2NG323900, Pavir.J527200, Pavir.5KG053300, Pavir.1KG373900, Pavir.1NG013800, Pavir.7NG143500, Pavir.6NG231300, Pavir.5NG293700, Pavir.2KG060800, Pavir.3KG463500,
Pavir.3KG008600, Pavir.4NG092300, Pavir.1KG014500, Pavir.4NG132500, Pavir.7KG228300, Pavir.5NG463700, Pavir.2KG164000, Pavir.2NG138800, Pavir.J700700, Pavir.7KG248300, Pavir.2KG553700, Pavir.8KG256600, Pavir.6NG016100, Pavir.8KG069800, Pavir.J401700, Pavir.1KG199700, Pavir.5KG345500, Pavir.6KG326600, Pavir.9KG214700, Pavir.4NG147100, Pavir.7KG105900, Pavir.2NG449200, Pavir.9NG535100, Pavir.4KG195500, Pavir.J101700,
Pavir.4KG386300, Pavir.1NG256200, Pavir.8KG249200, Pavir.7KG229500, Pavir.4NG309200, Pavir.8NG155100, Pavir.9KG598200, Pavir.4NG254700, Pavir.8KG142600, Pavir.3KG253500, Pavir.8NG349400, Pavir.1KG541700, Pavir.2KG418600, Pavir.6NG358800, Pavir.J130000, Pavir.3KG065100, Pavir.5KG283900, Pavir.3NG093000, Pavir.9KG588900, Pavir.7NG323800, Pavir.7NG382200, Pavir.9NG243400, Pavir.J634700, Pavir.5NG073400, Pavir.6KG101400,
Pavir.3KG172200, Pavir.5NG351700, Pavir.2NG155500, Pavir.1KG377900, Pavir.3NG211500, Pavir.7NG398300, Pavir.9NG594700, Pavir.7KG130800, Pavir.4NG217100, Pavir.5NG284400, Pavir.6KG232200, Pavir.2NG020700, Pavir.5KG242400, Pavir.J022600, Pavir.1NG565400, Pavir.6NG033900, Pavir.6KG314300, Pavir.6NG243000, Pavir.2KG405700, Pavir.5KG246800, Pavir.3NG263600, Pavir.1NG306300, Pavir.2KG381800, Pavir.3KG347200, Pavir.J175200,
Pavir.2KG092700, Pavir.9NG503300, Pavir.3KG454900, Pavir.5NG115800, Pavir.J423800, Pavir.1KG049400, Pavir.1NG513600, Pavir.8KG330600, Pavir.7KG134000, Pavir.3KG321200, Pavir.5KG423000, Pavir.6NG054700, Pavir.5NG536400, Pavir.9NG296800, Pavir.2NG256000, Pavir.4KG334700, Pavir.2KG300100, Pavir.7KG382300, Pavir.4NG006200, Pavir.5KG349600, Pavir.8NG339700, Pavir.6NG168700, Pavir.9NG003800, Pavir.2NG183900, Pavir.1KG393300,
Pavir.2NG553500, Pavir.J458900, Pavir.9NG306900, Pavir.J422300, Pavir.4NG068800, Pavir.6KG368200, Pavir.2NG342100, Pavir.6KG050600, Pavir.1KG377500, Pavir.9NG019500, Pavir.1NG010200, Pavir.9KG393000, Pavir.5NG307700, Pavir.4KG097200, Pavir.6KG268600, Pavir.7KG139900, Pavir.8KG030500, Pavir.3KG100500, Pavir.2KG026200, Pavir.9KG508500, Pavir.9KG455300, Pavir.8KG388500, Pavir.7NG103100, Pavir.1NG060100, Pavir.9KG312900,
Pavir.2KG073100, Pavir.7NG249600, Pavir.4KG167800, Pavir.2NG624600, Pavir.6KG104800, Pavir.1KG022400, Pavir.7NG221300, Pavir.9NG077700, Pavir.9NG177000, Pavir.9NG358300, Pavir.6NG250200, Pavir.1KG503600, Pavir.7KG368800, Pavir.8KG061600, Pavir.3KG317900, Pavir.6NG246500, Pavir.8KG362100, Pavir.9NG577200, Pavir.9KG290600, Pavir.2KG270500, Pavir.9NG749100, Pavir.9NG613800, Pavir.2KG421500, Pavir.1KG456400, Pavir.J496700,
Pavir.5NG494800, Pavir.5NG323400, Pavir.3KG281100, Pavir.1NG110900, Pavir.1KG031000, Pavir.2KG579900, Pavir.3KG545100, Pavir.3KG544000, Pavir.9KG496900, Pavir.J503900, Pavir.2NG122400, Pavir.8KG117300, Pavir.9KG030000, Pavir.6KG307700, Pavir.4NG068100, Pavir.5NG159400, Pavir.2NG304300, Pavir.5KG490200, Pavir.5KG503100, Pavir.7KG223200, Pavir.5NG174500, Pavir.4KG343500, Pavir.3KG122800, Pavir.1KG238100, Pavir.2NG189100,
Pavir.3NG207500, Pavir.5NG409200, Pavir.5NG229200, Pavir.5KG652100, Pavir.8KG306000, Pavir.1KG416600, Pavir.5NG603400, Pavir.4KG177000, Pavir.6NG202100, Pavir.2KG350300, Pavir.6NG225800, Pavir.1NG081900, Pavir.9NG428600, Pavir.9NG592600, Pavir.7NG283400, Pavir.5NG488900, Pavir.5KG245500, Pavir.9NG711000, Pavir.8KG147700, Pavir.3NG035100, Pavir.5NG332500, Pavir.2NG516800, Pavir.9KG215100, Pavir.2NG444800, Pavir.5NG543500,
Pavir.9KG437700, Pavir.J263500, Pavir.6NG263200, Pavir.4KG363400, Pavir.1NG558200, Pavir.J552100, Pavir.5KG442500, Pavir.5NG119700, Pavir.J592700, Pavir.7NG086400, Pavir.6KG311300, Pavir.3KG299200, Pavir.8NG297800, Pavir.2NG069300, Pavir.2KG232200, Pavir.2NG244900, Pavir.5KG475400, Pavir.2NG148500, Pavir.1KG191300, Pavir.6NG329700, Pavir.9NG006300, Pavir.8KG324000, Pavir.6NG019800, Pavir.2KG110900, Pavir.4KG371700,
Pavir.J353600, Pavir.8KG120800, Pavir.2NG566100, Pavir.4KG027700, Pavir.4NG288900, Pavir.9KG421000, Pavir.3NG310200, Pavir.5KG435300, Pavir.9NG531300, Pavir.6NG107900, Pavir.J527300, Pavir.2KG587100, Pavir.6NG197100, Pavir.2KG331800, Pavir.3KG300900, Pavir.2NG119900, Pavir.5KG541600, Pavir.2NG201700, Pavir.3KG570700, Pavir.5KG588100, Pavir.1NG185400, Pavir.J430600, Pavir.1KG109500, Pavir.6NG001500, Pavir.J007800,
Pavir.8KG260300, Pavir.J310200, Pavir.3KG469800, Pavir.1KG143800, Pavir.4NG155900, Pavir.9KG348800, Pavir.3KG047500, Pavir.7KG039800, Pavir.7KG259900, Pavir.2NG332100, Pavir.7KG393600, Pavir.J567000, Pavir.9KG125300, Pavir.2NG420800, Pavir.1KG413900, Pavir.9NG744700, Pavir.5KG103000, Pavir.1KG007400, Pavir.J609900, Pavir.2NG271100, Pavir.4KG394200, Pavir.3KG258000, Pavir.5KG030800, Pavir.8KG236800, Pavir.9NG822700,
Pavir.8KG015700, Pavir.7NG218500, Pavir.9KG638100, Pavir.3NG214400, Pavir.5NG436600, Pavir.9KG367800, Pavir.5KG304100, Pavir.1NG325100, Pavir.7NG401300, Pavir.1NG516500, Pavir.5KG354300, Pavir.6NG030500, Pavir.7KG158300, Pavir.4NG292900, Pavir.J206100, Pavir.2NG585700, Pavir.9NG374400, Pavir.5KG596500, Pavir.6NG002800, Pavir.5KG591000, Pavir.2KG456300, Pavir.4KG162500, Pavir.1NG300200, Pavir.J405300, Pavir.6NG183400,
Pavir.2KG087300, Pavir.3KG366200, Pavir.1NG260400, Pavir.3KG556700, Pavir.9KG326400, Pavir.6NG031200, Pavir.7KG410500, Pavir.4KG391000, Pavir.9KG487800, Pavir.3NG164400, Pavir.7NG163300, Pavir.J516300, Pavir.3KG371300, Pavir.3KG022700, Pavir.3KG270100, Pavir.7KG389700, Pavir.1NG365500, Pavir.7NG073600, Pavir.3KG056200, Pavir.4KG300300, Pavir.3NG020300, Pavir.1KG384700, Pavir.3KG008200, Pavir.5KG246900, Pavir.5NG195900,
Pavir.2KG327300, Pavir.4NG005100, Pavir.6KG096300, Pavir.6KG006800, Pavir.9NG171000, Pavir.J418300, Pavir.1NG237600, Pavir.9KG244300, Pavir.4KG137100, Pavir.2NG594800, Pavir.4KG392200, Pavir.2NG225800, Pavir.1KG227800, Pavir.7NG231100, Pavir.8KG373000, Pavir.5NG427800, Pavir.J378700, Pavir.9KG488600, Pavir.3KG064100, Pavir.5KG257200, Pavir.2KG431700, Pavir.3KG425000, Pavir.1KG202800, Pavir.7KG179300, Pavir.4KG220600,
Pavir.9KG406500, Pavir.9KG159300, Pavir.3KG050500, Pavir.3KG248300, Pavir.1KG177400, Pavir.4KG152400, Pavir.2KG258800, Pavir.9KG454100, Pavir.3KG209800, Pavir.8KG377600, Pavir.3KG362000, Pavir.3KG342700, Pavir.J132100, Pavir.2NG632300, Pavir.7KG249500, Pavir.1KG340700, Pavir.2NG328500, Pavir.2NG391300, Pavir.6KG013800, Pavir.1NG261500, Pavir.8KG217700, Pavir.5NG533100, Pavir.2KG114700, Pavir.2NG646200, Pavir.2NG055200,
Pavir.4KG309500, Pavir.9NG449600, Pavir.2NG634600, Pavir.1NG014000, Pavir.J731700, Pavir.4NG121500, Pavir.1KG327600, Pavir.4NG119400, Pavir.2NG314800, Pavir.9NG294400, Pavir.9NG615400, Pavir.J028000, Pavir.7KG127800, Pavir.9KG418600, Pavir.7NG282100, Pavir.J214200, Pavir.5KG593500, Pavir.5NG644200, Pavir.9NG835900, Pavir.7KG159800, Pavir.8NG283500, Pavir.1NG029200, Pavir.4KG264200, Pavir.J274600, Pavir.6NG345300,
Pavir.5KG380500, Pavir.9KG609400, Pavir.6NG152700, Pavir.3KG178900, Pavir.2KG396100, Pavir.3NG020500, Pavir.3NG124300, Pavir.2KG071100, Pavir.5NG132000, Pavir.9NG236800, Pavir.J407600, Pavir.5KG071900, Pavir.6KG071000, Pavir.1NG422500, Pavir.2NG065100, Pavir.6KG156000, Pavir.1NG056600, Pavir.9NG224800, Pavir.9NG714400, Pavir.4KG318700, Pavir.5KG725400, Pavir.9NG804700, Pavir.9NG796700, Pavir.5NG184600, Pavir.2KG019300,
Pavir.9KG303700, Pavir.4NG156300, Pavir.8NG067800, Pavir.5KG057400, Pavir.6KG405400, Pavir.J340200, Pavir.7NG363400, Pavir.3KG156900, Pavir.7KG087000, Pavir.5KG544800, Pavir.2NG166700, Pavir.5NG038600, Pavir.7NG176000, Pavir.2KG581300, Pavir.1KG092900, Pavir.5KG535000, Pavir.7KG221500, Pavir.5NG268100, Pavir.9KG482200, Pavir.4KG389000, Pavir.9NG126000, Pavir.9KG197600, Pavir.2NG289900, Pavir.4KG280400, Pavir.1KG151100,
Pavir.9NG552400, Pavir.7KG035500, Pavir.6KG054600, Pavir.9NG187900, Pavir.3KG369200, Pavir.7NG239300, Pavir.8KG133300, Pavir.1NG396900, Pavir.3KG537000, Pavir.1NG180100, Pavir.7NG104900, Pavir.J718500, Pavir.1NG072000, Pavir.1KG095500, Pavir.2NG079400, Pavir.5NG139300, Pavir.9NG801200, Pavir.2NG626500, Pavir.9NG263300, Pavir.9NG432200, Pavir.2NG399300, Pavir.5NG639300, Pavir.5NG479300, Pavir.1KG000400, Pavir.7NG322200,
Pavir.7NG370600, Pavir.2NG122500, Pavir.J616600, Pavir.5NG618300, Pavir.1KG348700, Pavir.6KG109800, Pavir.J209500, Pavir.9KG531200, Pavir.4NG307000, Pavir.7NG251300, Pavir.5NG630700, Pavir.9NG663500, Pavir.2NG085700, Pavir.2NG149300, Pavir.2NG375600, Pavir.9KG313600, Pavir.9NG599700, Pavir.9KG341900, Pavir.3KG190400, Pavir.3KG307900, Pavir.5KG006800, Pavir.6NG240000, Pavir.4NG073900, Pavir.9KG401400, Pavir.4NG292000,
Pavir.4KG092900, Pavir.9NG196300, Pavir.J285700, Pavir.9NG466000, Pavir.2NG283800, Pavir.5NG528300, Pavir.9KG358900, Pavir.1KG190600, Pavir.8NG265600, Pavir.6KG206200, Pavir.5KG653400, Pavir.3KG040200, Pavir.1NG179700, Pavir.5KG743300, Pavir.9NG185900, Pavir.1NG161000, Pavir.J429400, Pavir.6NG349400, Pavir.7KG007900, Pavir.5KG532000, Pavir.1NG150900, Pavir.5NG307500, Pavir.5KG459900, Pavir.J698800, Pavir.8KG301500,
Pavir.9KG041200, Pavir.4NG328700, Pavir.6KG257500, Pavir.J395700, Pavir.9KG438300, Pavir.9KG176200, Pavir.9KG013200, Pavir.6NG114600, Pavir.2KG281800, Pavir.3NG090600, Pavir.J023100, Pavir.8KG038900, Pavir.9KG229300, Pavir.4NG031900, Pavir.8KG193600, Pavir.3KG375600, Pavir.2KG048100, Pavir.J727400, Pavir.3KG559600, Pavir.8KG128600, Pavir.7NG172400, Pavir.4NG009900, Pavir.4NG274900, Pavir.2KG479000, Pavir.9NG170500,
Pavir.2NG490200, Pavir.9KG163300, Pavir.3KG286800, Pavir.J220600, Pavir.9KG411900, Pavir.J307200, Pavir.9KG260800, Pavir.8NG286900, Pavir.5KG267600, Pavir.8KG263200, Pavir.3KG159700, Pavir.9NG415300, Pavir.4KG309700, Pavir.2KG123300, Pavir.1NG486600, Pavir.4NG018000, Pavir.9KG466800, Pavir.J251800, Pavir.1KG310300, Pavir.3KG510500, Pavir.2NG433000, Pavir.J146800, Pavir.9KG072200, Pavir.4KG045300, Pavir.1NG378900,
Pavir.1KG216900, Pavir.1NG420000, Pavir.5KG029100, Pavir.9NG193700, Pavir.3NG234700, Pavir.8KG225800, Pavir.7NG154400, Pavir.9NG428400, Pavir.9KG394700, Pavir.6NG169900, Pavir.8NG014300, Pavir.7KG120800, Pavir.1KG368400, Pavir.3KG429000, Pavir.2NG446100, Pavir.5KG444800, Pavir.5NG013900, Pavir.9KG057400, Pavir.5KG400700, Pavir.1KG050700, Pavir.7KG260500, Pavir.8NG304900, Pavir.2NG198200, Pavir.8KG080100, Pavir.5NG195100,
Pavir.9KG611200, Pavir.1NG039100, Pavir.7KG147700, Pavir.5KG770400, Pavir.J531100, Pavir.2NG497400, Pavir.5KG534100, Pavir.7KG359600, Pavir.3KG424600, Pavir.4KG304900, Pavir.9KG544800, Pavir.8KG307200, Pavir.1NG501400, Pavir.8NG106600, Pavir.3KG543000, Pavir.9KG567700, Pavir.5KG538300, Pavir.3KG517600, Pavir.5KG609000, Pavir.5NG430400, Pavir.1KG111400, Pavir.5KG337100, Pavir.3KG017200, Pavir.2KG279700, Pavir.4NG051800,
Pavir.6KG001400, Pavir.2NG064000, Pavir.4NG239200, Pavir.9NG169600, Pavir.9KG394500, Pavir.J162600, Pavir.2KG455400, Pavir.1NG388300, Pavir.1KG296900, Pavir.9KG060100, Pavir.1KG479800, Pavir.1KG253200, Pavir.9NG111800, Pavir.1KG076600, Pavir.4NG204100, Pavir.5NG494700, Pavir.J357800, Pavir.2KG509800, Pavir.3NG155300, Pavir.5NG575700, Pavir.9NG826000, Pavir.2KG231500, Pavir.6NG070000, Pavir.1KG146000, Pavir.5KG261200,
Pavir.2KG441800, Pavir.4NG189400, Pavir.5NG497700, Pavir.J698100, Pavir.4NG011300, Pavir.1NG186000, Pavir.5KG450200, Pavir.1KG222000, Pavir.1KG305400, Pavir.9NG126800, Pavir.4KG396000, Pavir.8NG054300, Pavir.5NG535900, Pavir.6NG351500, Pavir.9NG251200, Pavir.1NG353700, Pavir.9NG560200, Pavir.9KG011400, Pavir.8KG081100, Pavir.7NG148000, Pavir.5NG392000, Pavir.3KG185600, Pavir.4KG366800, Pavir.1KG265200, Pavir.1NG559200,
Pavir.2KG180800, Pavir.2NG455900, Pavir.1KG423700, Pavir.6NG107300, Pavir.7NG278600, Pavir.5KG711800, Pavir.7NG242300, Pavir.5KG373300, Pavir.8KG049000, Pavir.9NG532400, Pavir.J081400, Pavir.2NG095300, Pavir.2NG189600, Pavir.5KG699300, Pavir.J254600, Pavir.4NG109500, Pavir.2NG043900, Pavir.3KG059100, Pavir.5NG184200, Pavir.2KG101200, Pavir.7NG236600, Pavir.2KG256400, Pavir.2NG220800, Pavir.7NG439200, Pavir.1KG395100,
Pavir.8NG275100, Pavir.4NG025000, Pavir.9KG337100, Pavir.3KG284700, Pavir.4NG338700, Pavir.1NG348000, Pavir.5NG299400, Pavir.9KG589800, Pavir.3KG249000, Pavir.1NG190900, Pavir.9NG069900, Pavir.2NG609400, Pavir.2KG011700, Pavir.7KG108400, Pavir.8KG136100, Pavir.2NG073400, Pavir.5KG686000, Pavir.9NG002800, Pavir.3NG082100, Pavir.9NG382200, Pavir.J541600, Pavir.1KG291000, Pavir.1NG380100, Pavir.9NG835000, Pavir.3KG445300,
Pavir.9KG619800, Pavir.2KG005600, Pavir.7NG437000, Pavir.4NG169300, Pavir.8NG113700, Pavir.2KG296700, Pavir.9NG614300, Pavir.1KG107800, Pavir.4NG125000, Pavir.7KG223300, Pavir.9KG391900, Pavir.5NG068400, Pavir.1NG259400, Pavir.7NG256800, Pavir.9KG219000, Pavir.3KG491800, Pavir.5NG147800, Pavir.5NG217800, Pavir.4KG314500, Pavir.6NG177100, Pavir.4NG121100, Pavir.J233700, Pavir.J098000, Pavir.9NG572700, Pavir.J750800
